Organism: Candidatus Nanopelagicus hibericus. Proteins placed by automatic annotation (unreviewed entries).

Sub-pathway: isopentenyl diphosphate from 1-deoxy-D-xylulose 5-phosphate
Step 1 of 6: 1-deoxy-D-xylulose-5-phosphate reductoisomerase (EC 1.1.1.267). Genes: dxr (B1s21160_04315, A0A249K9T4)
  2-C-methyl-D-erythritol 4-phosphate + NADP(+) = 1-deoxy-D-xylulose 5-phosphate + NADPH + H(+) [RHEA:13717]
Step 3 of 6: 4-(cytidine 5'-diphospho)-2-C-methyl-D-erythritol kinase (EC 2.7.1.148). Genes: ispE (B1s21160_05350, A0A249KAF5)
  4-CDP-2-C-methyl-D-erythritol + ATP = 4-CDP-2-C-methyl-D-erythritol 2-phosphate + ADP + H(+) [RHEA:18437]
Step 4 of 6: 2-C-methyl-D-erythritol 2,4-cyclodiphosphate synthase (EC 4.6.1.12); 2-C-methyl-D-erythritol 4-phosphate cytidylyltransferase (EC 2.7.7.60). Genes: ispD (B1s21160_05565, A0A249KAI9)
  4-CDP-2-C-methyl-D-erythritol 2-phosphate = 2-C-methyl-D-erythritol 2,4-cyclic diphosphate + CMP [RHEA:23864]
  2-C-methyl-D-erythritol 4-phosphate + CTP + H(+) = 4-CDP-2-C-methyl-D-erythritol + diphosphate [RHEA:13429]
Step 5 of 6: (E)-4-hydroxy-3-methylbut-2-enyl-diphosphate synthase (flavodoxin) (EC 1.17.7.3). Genes: ispG (B1s21160_04305, A0A249K9Z3)
  (2E)-4-hydroxy-3-methylbut-2-enyl diphosphate + oxidized [flavodoxin] + H2O + 2 H(+) = 2-C-methyl-D-erythritol 2,4-cyclic diphosphate + reduced [flavodoxin] [RHEA:43604]
Step 6 of 6: 4-hydroxy-3-methylbut-2-enyl diphosphate reductase (EC 1.17.7.4). Genes: ispH (B1s21160_05195, A0A249KA89)
  dimethylallyl diphosphate + 2 oxidized [2Fe-2S]-[ferredoxin] + H2O = (2E)-4-hydroxy-3-methylbut-2-enyl diphosphate + 2 reduced [2Fe-2S]-[ferredoxin] + 2 H(+) [RHEA:24825]
  isopentenyl diphosphate + 2 oxidized [2Fe-2S]-[ferredoxin] + H2O = (2E)-4-hydroxy-3-methylbut-2-enyl diphosphate + 2 reduced [2Fe-2S]-[ferredoxin] + 2 H(+) [RHEA:24488]

Pathway: isopentenyl diphosphate biosynthesis via DXP pathway (isoprenoid biosynthesis) in Candidatus Nanopelagicus hibericus.
